Asparagine degradation I

Organism: Fraxinus excelsior (European ash)
Source: Plant Reactome R-FEX-1119393; GO: obsolete L-asparagine catabolic process via L-aspartate (GO:0033345)

Inferred computationally, by protein orthology, from the curated rice pathway; names of forms and residue numbers follow that pathway's proteins.

Parent pathway: Amino acid catabolism

Steps in order:

1. Asparaginase
H2O + L-Asn -> L-Asp + NH3
Compartment: cytosol
Enzyme or catalyst: asparaginase, asparaginase activity (EC 3.5.1.1)
Where:
  L-Asn = L-asparagine zwitterion
  L-Asp = L-aspartate(1-)
  asparaginase = any of FRAEX38873_v2_000130870, FRAEX38873_v2_000334850, FRAEX38873_v2_000102080, FRAEX38873_v2_000159220
Next: step 2
Leads on, in another pathway, to: Aspartate aminotransferase (in Aspartate biosynthesis I); Conversion of L-Glu to L-Asp (in Asparagine biosynthesis)

2. Aspartate aminotransferase
L-Asp + 2OG -> L-Glu + OA
Compartment: cytosol
Where:
  2OG = 2-oxoglutarate(2-)
  L-Glu = L-glutamate(1-)
  OA = oxaloacetate(2-)

Members (4): FRAEX38873_v2_000102080, FRAEX38873_v2_000130870, FRAEX38873_v2_000159220, FRAEX38873_v2_000334850